L-leucine biosynthesis in Novosphingobium umbonatum

Class: Amino-acid biosynthesis. Proteins placed by automatic annotation (unreviewed entries).

Sub-pathway: L-leucine from 3-methyl-2-oxobutanoate
Step 1 of 4: 2-isopropylmalate synthase (EC 2.3.3.13). Genes: leuA (EOE18_04790, A0A437N8B2)
  3-methyl-2-oxobutanoate + acetyl-CoA + H2O = (2S)-2-isopropylmalate + CoA + H(+) [RHEA:21524]
Step 2 of 4: 3-isopropylmalate dehydratase (EC 4.2.1.33). Genes: leuD (EOE18_02935, A0A3S2UUZ8), leuD (EOE18_03070, A0A3S2VVM5), leuD (EOE18_15570, A0A437N0S3), leuC (EOE18_15575, A0A437N0T6), leuC (EOE18_03065, A0A437NB88)
  (2R,3S)-3-isopropylmalate = (2S)-2-isopropylmalate [RHEA:32287]
Step 3 of 4: 3-isopropylmalate dehydrogenase (EC 1.1.1.85). Genes: leuB (EOE18_13400, A0A3S2UPV6)
  (2R,3S)-3-isopropylmalate + NAD(+) = 4-methyl-2-oxopentanoate + CO2 + NADH [RHEA:32271]
Step 4 of 4: branched-chain-amino-acid transaminase (EC 2.6.1.42). Genes: EOE18_13360 (A0A437N1N9)
  L-valine + 2-oxoglutarate = 3-methyl-2-oxobutanoate + L-glutamate [RHEA:24813]
  L-leucine + 2-oxoglutarate = 4-methyl-2-oxopentanoate + L-glutamate [RHEA:18321]
  L-isoleucine + 2-oxoglutarate = (S)-3-methyl-2-oxopentanoate + L-glutamate [RHEA:24801]
